Predicted complex DTX3L-RBM43
Organism: Homo sapiens
Complex Portal accession: CPX-18195

Components:
- RBM43 (RNA-binding protein 43, UniProt Q6ZSC3)
- DTX3L (E3 ubiquitin-protein ligase DTX3L, UniProt Q8TDB6)

hu.MAP: huMAP3_00126.1
Evidence: machine learning method evidence used in automatic assertion (ECO:0008004)